One subsystem of EMBL GEMs Legionella adelaidensis 1762 AUS E, a genome-scale metabolic model of Legionella adelaidensis 1762 AUS E: 13 reactions and 20 genes.
The model file names no subsystems; reactions are grouped by the subsystem or pathway that their identifiers have in BiGG, VMH, KEGG or MetaCyc, so a group may be only a fragment of its pathway.

1. Cytochrome oxidase bd (ubiquinol-8: 2 protons)
   2 H+ [cytosol] + 0.5 O2 [cytosol] + Ubiquinol-8 [cytosol] -> H2O [cytosol] + Ubiquinone-8 [cytosol] + 2 H+ [extracellular space]
   Genes: WP_058462415.1 and WP_058462416.1

2. Cytochrome oxidase bd (ubiquinol-8: 2 protons) (periplasm)
   2 H+ [cytosol] + 0.5 O2 [cytosol] + Ubiquinol-8 [cytosol] -> H2O [cytosol] + Ubiquinone-8 [cytosol] + 2 H+ [periplasm]
   Genes: WP_058462415.1 and WP_058462416.1

3. Glycerol-3-phosphate dehydrogenase (ubiquinone-8)
   Glycerol 3-phosphate + Ubiquinone-8 -> Dihydroxyacetone phosphate + Ubiquinol-8  (cytosol)
   Genes: WP_058461834.1

4. Glucose dehydrogenase (ubiquinone-8 as acceptor) (periplasm)
   Ubiquinone-8 [cytosol] + D-Glucose [periplasm] + H2O [periplasm] -> Ubiquinol-8 [cytosol] + D-Gluconate [periplasm] + H+ [periplasm]
   Genes: WP_058462650.1

5. Succinate dehydrogenase (irreversible)
   Ubiquinone-8 + Succinate -> Fumarate + Ubiquinol-8  (cytosol)
   Genes: WP_058462130.1 and WP_058462131.1 and WP_058462132.1 and WP_058462133.1

6. Tetrathionate Dehydrogenase Demethylmenaquinol 8 periplasm
   2-Demethylmenaquinol 8 [cytosol] + Tetrathionate [periplasm] -> 2-Demethylmenaquinone 8 [cytosol] + 2 H+ [periplasm] + 2 Thiosulfate [periplasm]

7. Thiosulfate Dehydrogenase Demethylmenaquinol 8  periplasm
   2-Demethylmenaquinol 8 [cytosol] + 2 H+ [periplasm] + Thiosulfate [periplasm] -> 2-Demethylmenaquinone 8 [cytosol] + 2 H+ [cytosol] + Hydrogen sulfide [periplasm] + Sulfite [periplasm]

8. Thioredoxin reductase (NADPH), EC 1.8.1.9
   H+ + NADPH + Oxidized thioredoxin -> NADP+ + Reduced thioredoxin  (cytosol)
   Genes: WP_058461258.1 or WP_058461560.1 or WP_058461835.1 or (WP_058461258.1 and WP_058461835.1) or (WP_058461258.1 and WP_058462431.1)

9. CYO1b
   0.5 O2 + 2 Ferrocytochrome c C42H53FeN8O6S2 -> H2O + 2 Ferricytochrome c  (cytosol)
   Genes: WP_058462979.1 and WP_058462980.1 and WP_058462981.1 and WP_084758892.1

10. CYO1 KT
   2 H+ [cytosol] + Ubiquinol-8 [cytosol] + 2 Ferricytochrome c [cytosol] -> Ubiquinone-8 [cytosol] + 2 H+ [periplasm] + 2 Ferrocytochrome c C42H53FeN8O6S2 [cytosol]
   Genes: WP_058462888.1 and WP_058462889.1 and WP_058463234.1

11. Cytochrome oxidase bd (menaquinol-8: 2 protons) (periplasm)
   2 H+ [cytosol] + Menaquinol 8 [cytosol] + 0.5 O2 [cytosol] -> H2O [cytosol] + Menaquinone 8 [cytosol] + 2 H+ [periplasm]
   Genes: WP_058462415.1 and WP_058462416.1

12. NADH dehydrogenase (menaquinone-8 & 0 protons)
   H+ + Menaquinone 8 + NADH -> Menaquinol 8 + NAD+  (cytosol)
   Genes: WP_058463131.1

13. NADPH Quinone Reductase (Menaquinone-8)
   H+ + Menaquinone 8 + NADPH -> Menaquinol 8 + NADP+  (cytosol)
   Genes: WP_058463131.1

Genes: WP_058462979.1, WP_058462980.1, WP_058462981.1, WP_084758892.1, WP_058462888.1, WP_058462889.1, WP_058463234.1, WP_058462415.1, WP_058462416.1, WP_058461834.1, WP_058462650.1, WP_058463131.1, WP_058462130.1, WP_058462131.1, WP_058462132.1, WP_058462133.1, WP_058461258.1, WP_058461560.1, WP_058461835.1, WP_058462431.1

Subsystem: Oxidative Phosphorylation